NAD Metabolism in Legionella brunensis ATCC 43878
Subsystem of EMBL GEMs Legionella brunensis ATCC 43878, a genome-scale metabolic model of Legionella brunensis ATCC 43878. It holds 4 reactions and 2 genes.
The model file names no subsystems; reactions are grouped by the subsystem or pathway that their identifiers have in BiGG, VMH, KEGG or MetaCyc, so a group may be only a fragment of its pathway.

reaction | equation | compartment | EC | gene rule | PMID
NADS2: Nicotinate-mononucleotide adenylyltransferase | ATP + Deamino-NAD+ + L-Glutamine + H2O -> AMP + L-Glutamate + H+ + NAD+ + Diphosphate | cytosol | 6.3.5.1 | WP_058441986.1 | -
NMNHYD: Nicotinamide ribonucleotide phosphohydrolase | H2O + NMN -> Phosphate + N Ribosylnicotinamide C11H15N2O5 | cytosol | 3.1.3.5 | WP_058442888.1 | -
NP1: Nucleotide phosphatase | H+ + Nicotinate + Alpha-D-Ribose 1-phosphate -> Phosphate + Nicotinate D-ribonucleoside | cytosol | 2.4.2.1 | - | -
NICRNS: Nicotinate D-ribonucleotide synthase (ATP) | ATP + Nicotinate D-ribonucleoside -> ADP + H+ + Nicotinate D-ribonucleotide | cytosol | 2.7.1.173 | WP_058442888.1 | -